A KEGG organism pathway
Organism: Achromobacter pestifer (Prokaryotes > Bacteria > Betaproteobacteria > Achromobacter)
Genes are placed on KEGG's reference pathway by orthology. The organism may not use every step.

Genes:
FOC84_17265: hypothetical protein [K01115; EC 3.1.4.4]

This pathway is Endocytosis - Achromobacter pestifer.
KEGG pathway apes04144
Class: Cellular Processes > Transport and catabolism

Endocytosis is a mechanism for cells to remove ligands, nutrients, and plasma membrane (PM) proteins, and lipids from the cell surface, bringing them into the cell interior. Transmembrane proteins entering through clathrin-dependent endocytosis (CDE) have sequences in their cytoplasmic domains that bind to the APs (adaptor-related protein complexes) and enable their rapid removal from the PM. In addition to APs and clathrin, there are numerous accessory proteins including dynamin. Depending on the various proteins that enter the endosome membrane, these cargoes are sorted to distinct destinations. Some cargoes, such as nutrient receptors, are recycled back to the PM. Ubiquitylated membrane proteins, such as activated growth-factor receptors, are sorted into intraluminal vesicles and eventually end up in the lysosome lumen via multivesicular endosomes (MVEs). There are distinct mechanisms of clathrin-independent endocytosis (CIE) depending upon the cargo and the cell type.
